Regulon: RrC9240_p1 targets
Species: Raphanus raphanistrum
Database: PlantRegMap
Method: promoter scan with the factor's binding motif, no further support

Genes with the motif in their promoter (368):
RrC10008_p1, RrC10070_p2, RrC10088_p1, RrC10133_p1, RrC10181_p2, RrC1019_p5, RrC10219_p1, RrC10222_p1, RrC1022_p3, RrC10310_p1, RrC1033_p6, RrC10361_p1, RrC10368_p1, RrC1038_p3, RrC10393_p1, RrC10753_p1, RrC10844_p2, RrC1084_p3, RrC10894_p1, RrC11030_p1, RrC1111_p4, RrC1117_p8, RrC1120_p1, RrC11251_p1, RrC11267_p2,
RrC1131_p1, RrC11410_p1, RrC11628_p1, RrC1165_p2, RrC1179_p2, RrC11836_p1, RrC11873_p1, RrC11906_p2, RrC1192_p2, RrC12141_p2, RrC12248_p2, RrC1227_p2, RrC1244_p3, RrC1244_p4, RrC12605_p1, RrC12605_p2, RrC12614_p1, RrC1269_p5, RrC12704_p2, RrC1271_p4, RrC1280_p4, RrC128_p3, RrC12932_p1, RrC13076_p1, RrC1310_p6,
RrC13244_p2, RrC13326_p1, RrC13349_p1, RrC1337_p2, RrC134_p8, RrC13544_p1, RrC13603_p1, RrC1373_p3, RrC1387_p5, RrC1387_p6, RrC1394_p2, RrC14046_p1, RrC14138_p1, RrC1414_p4, RrC14174_p1, RrC1447_p1, RrC14503_p1, RrC1454_p5, RrC1454_p6, RrC148_p7, RrC14930_p2, RrC1493_p1, RrC14941_p2, RrC1510_p5, RrC1511_p1,
RrC15434_p1, RrC15488_p1, RrC15577_p1, RrC15707_p1, RrC15734_p2, RrC157_p6, RrC159_p10, RrC16156_p1, RrC1619_p3, RrC16209_p1, RrC16404_p1, RrC1643_p1, RrC1660_p1, RrC1664_p4, RrC1679_p1, RrC1696_p3, RrC16_p1, RrC16_p15, RrC17200_p1, RrC17290_p1, RrC1757_p3, RrC17649_p2, RrC176_p11, RrC1770_p4, RrC1779_p3,
RrC1787_p3, RrC1787_p4, RrC1794_p5, RrC17999_p1, RrC18002_p1, RrC18006_p1, RrC18050_p1, RrC181_p7, RrC18294_p1, RrC1839_p4, RrC1840_p4, RrC18433_p1, RrC184_p1, RrC187_p3, RrC1884_p3, RrC1889_p2, RrC19253_p1, RrC19310_p1, RrC1940_p3, RrC1956_p1, RrC1971_p2, RrC1997_p1, RrC19_p4, RrC2011_p5, RrC2030_p2,
RrC2033_p3, RrC20354_p1, RrC20379_p1, RrC20575_p1, RrC20597_p1, RrC2072_p1, RrC209_p2, RrC210_p3, RrC21163_p1, RrC2126_p1, RrC21781_p1, RrC2243_p3, RrC2283_p1, RrC2285_p3, RrC22906_p1, RrC23307_p1, RrC2355_p3, RrC2365_p3, RrC2368_p3, RrC2371_p1, RrC23747_p1, RrC23833_p1, RrC24129_p1, RrC24147_p1, RrC2453_p1,
RrC24691_p1, RrC2481_p2, RrC2483_p1, RrC248_p3, RrC25016_p1, RrC251_p4, RrC25244_p1, RrC25299_p1, RrC2532_p5, RrC2544_p4, RrC25613_p1, RrC25777_p1, RrC25989_p1, RrC26193_p1, RrC2642_p1, RrC26672_p1, RrC2713_p3, RrC27191_p1, RrC2745_p1, RrC2764_p1, RrC27714_p1, RrC27778_p1, RrC27845_p2, RrC279_p2, RrC28113_p1,
RrC2823_p4, RrC2825_p1, RrC2899_p2, RrC2913_p1, RrC29285_p1, RrC2929_p2, RrC2951_p3, RrC29647_p1, RrC299_p10, RrC30120_p1, RrC3044_p2, RrC304_p4, RrC305_p2, RrC30882_p1, RrC30924_p1, RrC3107_p2, RrC31273_p1, RrC3134_p5, RrC3137_p2, RrC31391_p1, RrC314_p5, RrC3190_p2, RrC3253_p5, RrC3336_p2, RrC3348_p2,
RrC3394_p1, RrC3395_p2, RrC34219_p1, RrC342_p2, RrC3450_p4, RrC3455_p2, RrC3511_p1, RrC3520_p1, RrC35347_p1, RrC3581_p4, RrC362_p3, RrC3675_p1, RrC37080_p1, RrC3709_p4, RrC3713_p1, RrC371_p5, RrC371_p7, RrC3770_p2, RrC3818_p1, RrC3826_p4, RrC38530_p1, RrC38621_p1, RrC3877_p1, RrC387_p1, RrC396_p2,
RrC3975_p2, RrC3998_p2, RrC400_p5, RrC416_p10, RrC4195_p1, RrC41980_p1, RrC4264_p4, RrC4267_p1, RrC4308_p2, RrC4372_p2, RrC4417_p2, RrC441_p1, RrC4446_p1, RrC4446_p2, RrC44_p6, RrC4646_p2, RrC4652_p1, RrC46877_p1, RrC4687_p2, RrC468_p1, RrC4731_p1, RrC4775_p1, RrC4779_p1, RrC4780_p2, RrC4790_p4,
RrC4827_p2, RrC4857_p1, RrC4889_p1, RrC4905_p2, RrC49486_p1, RrC4953_p2, RrC5095_p1, RrC51078_p1, RrC5245_p1, RrC5285_p3, RrC5288_p1, RrC535_p4, RrC5382_p4, RrC5421_p4, RrC545_p2, RrC545_p3, RrC5466_p1, RrC546_p8, RrC5473_p3, RrC5486_p4, RrC5498_p1, RrC5503_p2, RrC555_p8, RrC556_p9, RrC5584_p2,
RrC5590_p4, RrC574_p1, RrC577_p7, RrC5842_p1, RrC5849_p1, RrC5871_p2, RrC5976_p1, RrC6029_p1, RrC6079_p1, RrC607_p1, RrC6104_p2, RrC6105_p1, RrC611_p7, RrC613_p2, RrC6174_p2, RrC61_p7, RrC6231_p2, RrC6249_p1, RrC646_p6, RrC658_p5, RrC6607_p2, RrC6651_p1, RrC6665_p2, RrC6682_p1, RrC66_p9,
RrC6708_p2, RrC6710_p1, RrC681_p4, RrC6868_p1, RrC688_p7, RrC6895_p2, RrC6908_p2, RrC6933_p2, RrC6978_p2, RrC7047_p1, RrC7095_p1, RrC7141_p3, RrC718_p5, RrC7206_p1, RrC735_p3, RrC7408_p1, RrC7423_p2, RrC7453_p1, RrC7496_p1, RrC7516_p2, RrC754_p2, RrC7561_p2, RrC757_p3, RrC7587_p2, RrC7594_p2,
RrC7613_p1, RrC766_p2, RrC7798_p2, RrC7859_p1, RrC7887_p1, RrC7910_p2, RrC8019_p1, RrC806_p7, RrC8104_p1, RrC8164_p1, RrC825_p6, RrC8294_p1, RrC8355_p1, RrC8440_p1, RrC848_p2, RrC8494_p2, RrC8505_p1, RrC852_p7, RrC85_p2, RrC8620_p1, RrC8686_p4, RrC8687_p2, RrC8775_p2, RrC8786_p3, RrC878_p2,
RrC8866_p2, RrC889_p1, RrC8939_p1, RrC8_p18, RrC9056_p1, RrC9126_p1, RrC9135_p1, RrC9424_p1, RrC9440_p3, RrC9463_p1, RrC9509_p3, RrC953_p2, RrC9660_p3, RrC974_p1, RrC9769_p1, RrC9846_p2, RrC9917_p2, RrC993_p3
